# Solute transport > carrier-mediated transport > CDF superfamily

Organism: Chenopodium quinoa
Source: MapMan bin assignment (MapMan store resource 546)

Solute transport > carrier-mediated transport > CDF superfamily > CaCA family (21):
aur62000892-ra aur62001463-ra aur62001648-ra aur62005081-ra aur62008667-ra aur62009905-ra aur62010463-ra aur62019566-ra aur62019567-ra aur62020128-ra aur62025258-ra aur62025259-ra aur62025577-ra aur62028263-ra aur62028264-ra aur62029932-ra aur62030445-ra aur62033060-ra aur62036066-ra aur62037869-ra aur62042213-ra

Solute transport > carrier-mediated transport > CDF superfamily > CDF family (19):
aur62000038-ra, aur62001358-ra, aur62004563-ra, aur62005932-ra, aur62005935-ra, aur62012004-ra, aur62012025-ra, aur62015335-ra, aur62015362-ra, aur62019208-ra, aur62022527-ra, aur62025643-ra, aur62028128-ra, aur62033190-ra, aur62033191-ra, aur62035956-ra, aur62036868-ra, aur62043263-ra, aur62044375-ra

Identifier: 24.2.9
Parent bin: Solute transport > carrier-mediated transport
Child terms with annotated genes: Solute transport > carrier-mediated transport > CDF superfamily > CaCA family (21); Solute transport > carrier-mediated transport > CDF superfamily > CDF family (19)
